EMBL GEMs Streptomyces auratus AGR0001: genome-scale metabolic model of Streptomyces auratus AGR0001
Built automatically with CarveMe from the RefSeq genome (Machado et al. 2018, PMID 30192979).

The model has 1754 reactions, 1222 metabolites and 1019 genes. Metabolites by compartment: cytosol 824, periplasm 202, extracellular space 196.
The model file names no subsystems; reactions are grouped by the subsystem or pathway that their identifiers have in BiGG, VMH, KEGG or MetaCyc, so a group may be only a fragment of its pathway.

Subsystems (reactions, genes):
- Exchange and demand reactions: 197, 0
- Transport, Inner Membrane: 140, 76
- Cofactor and Prosthetic Group Biosynthesis: 116, 117
- Cell Envelope Biosynthesis: 113, 55
- Alternate Carbon Metabolism: 94, 116
- Glycerophospholipid metabolism: 92, 20
- Transport: 90, 81
- Transport, Outer Membrane Porin: 88, 2
- Nucleotide Salvage Pathway: 86, 66
- Membrane Lipid Metabolism: 51, 36
- Arginine and proline metabolism: 40, 47
- Transport, extracellular: 38, 25
- Inorganic Ion Transport and Metabolism: 31, 20
- Murein Recycling: 25, 12
- Oxidative Phosphorylation: 22, 32
- Purine and Pyrimidine Biosynthesis: 21, 25
- Reactions with no subsystem: 21, 14
- Valine, leucine, and isoleucine metabolism: 20, 17
- Methionine Metabolism: 20, 14
- Tyrosine, Tryptophan, and Phenylalanine Metabolism: 19, 31
- Glycolysis / Gluconeogenesis: 18, 34
- Transport, Outer Membrane: 17, 2
- Histidine metabolism: 16, 19
- Threonine and Lysine Metabolism: 14, 24
- Pyruvate metabolism: 12, 13
- Murein Biosynthesis: 12, 7
- Cysteine Metabolism: 12, 16
- Pentose phosphate pathway: 12, 11
- Citric Acid Cycle: 11, 21
- Fatty Acid Metabolism: 11, 7
- Vitamins and Cofactor Biosynthesis: 10, 9
- Nitrogen metabolism: 10, 12
- Glycine and Serine Metabolism: 10, 17
- Membrane Metabolism: 10, 5
- Folate Metabolism: 10, 10
- Carbohydrates and related molecules: 9, 5
- Amino acids and related molecules: 8, 6
- Aromatic Compound degradation: 7, 6
- Alanine and Aspartate Metabolism: 7, 12
- Phosphate and sulfur: 7, 1
- Anaplerotic Reactions: 7, 7
- Aromatic Compounds Degradation, B Ketoadipate pathway: 6, 3
- Lipids: 6, 6
- Sulfur metabolism: 6, 4
- Lysine metabolism: 6, 7
- Glutamate metabolism: 6, 14
- Tyrosine metabolism: 5, 5
- Redox Metabolism: 5, 7
- Other Amino Acid Metabolism: 5, 6
- 4 hydroxyphenylacetate catabolism: 5, 4
- Polyprenyl Metabolism: 5, 2
- Valine, leucine and isoleucine degradation: 5, 3
- TCA cycle: 4, 4
- Methylglyoxal Metabolism: 4, 10
- Pyrimidine metabolism: 4, 3
- Fatty acid synthesis: 4, 2
- Central Metabolism: 4, 7
- Glycine, serine, alanine, and threonine metabolism: 4, 6
- Fatty Acid Degradation: 3, 6
- Riboflavin metabolism: 3, 4
- Propanoate metabolism: 3, 9
- Butanoate metabolism: 3, 4
- Nucleotide Metabolism: 3, 3
- Glycerolipid metabolism: 3, 6
- Membrane bioenergetics: 3, 3
- Fatty acid activation: 3, 5
- Fructose and mannose metabolism: 3, 6
- Galactose metabolism: 3, 1
- Glyoxylate and dicarboxylate metabolism: 3, 5
- Energy Metabolism: 3, 4
- Glycolysis: 2, 2
- Nucleotides: 2, 3
- Purine synthesis: 2, 1
- Amino Acid Metabolism: 2, 3
- Purine metabolism: 2, 3
- Glycine, serine and threonine metabolism: 2, 2
- Starch and sucrose metabolism: 2, 2
- Folate biosynthesis: 2, 1
- Photosynthesis: 2, 1
- Glucan Metabolism: 2, 1
- Glyoxylate Metabolism: 2, 2
- Glutathione metabolism: 2, 2
- Channel-type facilitator: 2, 2
- Sugar Metabolism: 2, 2
- NAD Metabolism: 2, 1
- Biomass and maintenance functions: 2, 5
- Gluconeogenesis: 2, 2
- Respiration: 2, 2
- Pentose and glucuronate interconversions: 2, 2
- Xylan Metabolism: 2, 1
- Benzoate degradation: 1, 3
- Urea cycle and metabolism of amino groups: 1, 1
- Aminosugars metabolism: 1, 1
- Vitamins & Cofactor Biosynthesis: 1, 1
- Pyruvate Met: 1, 1
- Transport of unknown mechanism: 1, 0
- Thiamine metabolism: 1, 0
- IMP Biosynthesis: 1, 3
- Stickland Reaction: 1, 0
- Ubiquinone Biosynthesis: 1, 1
- Urea cycle/amino group metabolism: 1, 1
- Coenzymes and prosthetic groups: 1, 1
- UTP/CTP de novo Synthesis: 1, 1
- Methane metabolism: 1, 2
- Iron uptake and metabolism: 1, 0
- Respiratory chain: 1, 2
- One carbon pool by folate: 1, 1
- Terpenoid backbone biosynthesis: 1, 1
- Fatty acid elongation: 1, 2
- Laminarine Metabolism: 1, 1
- Inositol phosphate metabolism: 1, 1
- 1 2 Propanediol Catabolism: 1, 0
- Inositol Metabolism: 1, 1
- Nicotinate and nicotinamide metabolism: 1, 1
- Other: 1, 0
- Nitrite metabolism: 1, 1
- Photorespiration/Glyoxylate Degredation: 1, 1
- Aromatic Acid Breakdown: 1, 1
- CoA Biosynthesis: 1, 1
- Vitamin B6 metabolism: 1, 1
- Pyridoxine Metabolism: 1, 1
- Alternate Carbon source: 1, 0
- Secondary transporters: 1, 0
- Cofactor Metabolism: 1, 1
- Alanine, aspartate and glutamate metabolism: 1, 1
- Oxidoreduction of electron transfer metabolites: 1, 1
- Lipopolysaccharide biosynthesis: 1, 0
- Cofactor and Prosthetic Group Metabolism: 1, 4
- Tryptophan metabolism: 1, 6
- UREA CYCLE: 1, 4

Biomass reaction Biomass reaction: 0.000215957 10-Formyltetrahydrofolate + 0.497466 L-Alanine + 0.000215957 S-Adenosyl-L-methionine + 0.286451 L-Arginine + 0.233442 L-Asparagine + 0.233442 L-Aspartate + 52.4155 ATP + 0.00504062 Calcium + 0.00504062 Chloride + 0.000557809 Coenzyme A + 9.68419e-05 Co2+ + 0.129292 CTP + 0.000686609 Cu2+ + 0.0886878 L-Cysteine + 0.0253397 DATP + 0.0261638 DCTP + 0.0261638 DGTP + 0.0253397 DTTP + 0.000215957 Flavin adenine dinucleotide oxidized + 0.00650293 Fe2+ + 0.00756142 Fe3+ + 0.254849 L-Glutamine + 0.254849 L-Glutamate + 0.59329 Glycine + 0.208303 GTP + 47.0666 H2O + 0.0917461 L-Histidine + 0.281354 L-Isoleucine + 0.189029 Potassium + 0.436303 L-Leucine + 0.332324 L-Lysine + 0.148832 L-Methionine + 0.00840103 Magnesium + 0.000215957 5,10-Methylenetetrahydrofolate + 0.000669178 Mn2+ + 9.68419e-05 Menaquinol 8 + 0.00177318 Nicotinamide adenine dinucleotide + 0.000432883 Nicotinamide adenine dinucleotide phosphate + 0.179414 L-Phenylalanine + 0.214074 L-Proline + 0.000215957 Pyridoxal 5'-phosphate + 0.000215957 Riboflavin + 0.208977 L-Serine + 0.004201 Sulfate + 0.000215957 5,6,7,8-Tetrahydrofolate + 0.000215957 Thiamine diphosphate + 0.245675 L-Threonine + 0.0550478 L-Tryptophan + 0.133541 L-Tyrosine + 0.0968419 Undecaprenyl-diphospho-N-acetylmuramoyl-(N-acetylglucosamine)-L-ala-D-glu-meso-2,6-diaminopimeloyl-D-ala-D-ala + 0.139553 UTP + 0.409798 L-Valine + 0.000330231 Zinc => 52.2462 ADP + 52.2462 H+ + 52.242 Phosphate + 0.749462 Diphosphate